One subsystem of EMBL GEMs Salegentibacter salegens ACAM 48, a genome-scale metabolic model of Salegentibacter salegens ACAM 48: 3 reactions and 4 genes.
The model file names no subsystems; reactions are grouped by the subsystem or pathway that their identifiers have in BiGG, VMH, KEGG or MetaCyc, so a group may be only a fragment of its pathway.

1. Hydroxyacylglutathione hydrolase, EC 3.1.2.6
   H2O + (R)-S-Lactoylglutathione -> Reduced glutathione + H+ + D-Lactate  (cytosol)
   Genes: WP_079735037.1

2. Methylglyoxal synthase, EC 4.2.3.3
   Dihydroxyacetone phosphate -> Methylglyoxal + Phosphate  (cytosol)
   Genes: WP_079734090.1 or WP_079734339.1 (can also be spontaneous)

3. Aldose reductase (methylglyoxal), EC 1.1.1.-
   H+ + Methylglyoxal + NADPH -> Acetol + NADP+  (cytosol)
   Genes: WP_079734035.1

Genes: WP_079734035.1, WP_079735037.1, WP_079734090.1, WP_079734339.1

Subsystem: Methylglyoxal Metabolism